# Flagellar assembly - Anaeromyxobacter dehalogenans 2CP-1
KEGG pathway acp02040
Organism: Anaeromyxobacter dehalogenans 2CP-1 (Prokaryotes > Bacteria > Myxococcota > Anaeromyxobacter)
Genes are placed on KEGG's reference pathway by orthology. The organism may not use every step.
Class: Cellular Processes > Cell motility

## Genes
- A2cp1_2558: flagellar hook-basal body complex subunit FliE [K02408]
- A2cp1_2559: flagellar M-ring protein FliF [K02409]
- A2cp1_2560: flagellar motor switch protein FliG [K02410]
- A2cp1_2561: flagellar assembly protein FliH [K02411]
- A2cp1_2562: ATPase FliI/YscN [K02412; EC 7.4.2.8]
- A2cp1_2600: conserved hypothetical protein [K02413]
- A2cp1_2564: conserved hypothetical protein [K02414]
- A2cp1_2587: flagellar basal body-associated protein FliL [K02415]
- A2cp1_2588: flagellar motor switch protein FliM [K02416]
- A2cp1_2589: flagellar motor switch protein FliN [K02417]
- A2cp1_0740: conserved hypothetical protein [K02418]
- A2cp1_2590: flagellar biosynthesis protein FliO [K02418]
- A2cp1_2591: flagellar biosynthetic protein FliP [K02419]
- A2cp1_2592: export protein FliQ family 3 [K02420]
- A2cp1_2593: type III secretion system inner membrane R protein [K02421]
- A2cp1_2595: flagellar biosynthesis protein FlhA [K02400]
- A2cp1_2594: type III secretion exporter [K02401]
- A2cp1_2556: flagellar basal-body rod protein FlgB [K02387]
- A2cp1_2557: flagellar basal-body rod protein FlgC [K02388]
- A2cp1_2565: flagellar hook capping protein [K02389]
- A2cp1_2566: protein of unknown function DUF1078 domain protein [K02390]
- A2cp1_2601: flagellar basal-body rod protein FlgF [K02391]
- A2cp1_2602: flagellar basal-body rod protein FlgG [K02392]
- A2cp1_2604: flagellar L-ring protein [K02393]
- A2cp1_2605: flagellar P-ring protein [K02394]
- A2cp1_2609: flagellar hook-associated protein FlgK [K02396]
- A2cp1_2610: flagellar hook-associated protein 3 [K02397]
- A2cp1_2611: flagellin domain protein [K02406]
- A2cp1_2615: flagellin domain protein [K02406]
- A2cp1_2612: flagellar hook-associated 2 domain protein [K02407]
- A2cp1_2616: flagellar protein FliS like protein [K02422]
- A2cp1_2568: MotA/TolQ/ExbB proton channel [K02556]
- A2cp1_2569: OmpA/MotB domain protein [K02557]
- A2cp1_2607: Anti-sigma-28 factor FlgM family protein [K02398]
- A2cp1_0758: RNA polymerase, sigma 70 subunit, RpoD subfamily [K03086]
- A2cp1_2554: sigma54 specific transcriptional regulator, Fis family [K10941]
- A2cp1_4320: RNA polymerase, sigma 54 subunit, RpoN [K03092]
- A2cp1_2598: RNA polymerase, sigma 28 subunit, FliA/WhiG [K02405]
